XMP biosynthesis via de novo pathway in Algoriphagus sanaruensis

Class: Purine metabolism. Proteins placed by automatic annotation (unreviewed entries).

Sub-pathway: XMP from IMP
Step 1 of 1: IMP dehydrogenase (EC 1.1.1.205). Genes: guaB (AO498_04495, A0A142EKJ8)
  IMP + NAD(+) + H2O = XMP + NADH + H(+) [RHEA:11708]
